Organism: Arabidopsis thaliana

Inferred computationally, by protein orthology, from the curated rice pathway; names of forms and residue numbers follow that pathway's proteins.

Steps in order:

Step 1: Formation of GABA
Inputs: L-Glu
Outputs: CO2 + GABA
Compartment: cytosol
Catalysed by: Homologues of Glutamate decarboxylase, glutamate decarboxylase activity (EC 4.1.1.15)
Where:
  L-Glu = L-glutamate(1-)
  GABA = gamma-aminobutyric acid zwitterion
  Homologues of Glutamate decarboxylase = any of AT3G17720, GAD5
Followed by: step 2

Step 2: Formation of succinic semialdehyde
Inputs: GABA + PYR
Outputs: L-Ala + SUCCSA
Compartment: mitochondrial matrix
Catalysed by: POP2 [mitochondrion], 4-aminobutyrate:pyruvate transaminase activity (EC 2.6.1.96)
Where:
  PYR = pyruvate
  L-Ala = L-alanine zwitterion
  SUCCSA = 4-oxobutanoate
Followed by: step 3

Step 3: Formation of succinate
Inputs: H2O + NAD+ [mitochondrial matrix] + SUCCSA [mitochondrial matrix]
Outputs: SUCCA [mitochondrial matrix] + NADH [mitochondrial matrix]
Catalysed by: ALDH5F1 [mitochondrion], succinate-semialdehyde dehydrogenase (NAD+) activity (EC 1.2.1.24)
Where:
  SUCCA = succinate(2-)

Genes (4): ALDH5F1, AT3G17720, GAD5, POP2

Name of the pathway: Glutamate degradation
Plant Reactome R-ATH-1119458; GO: GABA shunt (GO:0006540)

Parent pathway: Amino acid catabolism